Pathway: Glycerophospholipid metabolism - Neisseria canis
KEGG pathway nci00564
Organism: Neisseria canis (Prokaryotes > Bacteria > Betaproteobacteria > Neisseria)
Genes are placed on KEGG's reference pathway by orthology. The organism may not use every step.
Class: Metabolism > Lipid metabolism

Phosphatidylethanolamine (PE) biosynthesis, PA => PS => PE (module M00093, complete in this genome):
(1) Phosphatidate => CDP-diacylglycerol. CTP + Phosphatidate <=> Diphosphate + CDP-diacylglycerol (R01799, EC 2.7.7.41). Catalysed by phosphatidate cytidylyltransferase: cdsA_1 (NCTC10296_00133), cdsA_2 (NCTC10296_01012).
(2) CDP-diacylglycerol => Phosphatidylserine. CDP-diacylglycerol + L-Serine <=> CMP + Phosphatidylserine (R01800, EC 2.7.8.8). Catalysed by CDP-diacylglycerol---serine O-phosphatidyltransferase: NCTC10296_01202.
(3) Phosphatidylserine => Phosphatidylethanolamine. Phosphatidylserine <=> Phosphatidylethanolamine + CO2 (R02055, EC 4.1.1.65). Catalysed by phosphatidylserine decarboxylase: NCTC10296_02338.

Further reactions:
* 1,2-Diacyl-sn-glycerol => Phosphatidate. ATP + 1,2-Diacyl-sn-glycerol <=> ADP + Phosphatidate (R02240, EC 2.7.1.107). Catalysed by diacylglycerol kinase (ATP): dgkA (NCTC10296_01515).
* Phosphatidylcholine => 1-Acyl-sn-glycero-3-phosphocholine. Phosphatidylcholine + H2O <=> 1-Acyl-sn-glycero-3-phosphocholine + Fatty acid (R01315, EC 3.1.1.4). Catalysed by phospholipase A1/A2: NCTC10296_02099.
* Phosphatidylcholine => 2-Acyl-sn-glycero-3-phosphocholine. Phosphatidylcholine + H2O <=> 2-Acyl-sn-glycero-3-phosphocholine + Fatty acid (R01316, EC 3.1.1.32). Catalysed by phospholipase A1/A2: NCTC10296_02099; cGAMP-activated phospholipase: NCTC10296_01803.
* sn-Glycerol 3-phosphate <=> Glycerone phosphate. sn-Glycerol 3-phosphate + NAD+ <=> Glycerone phosphate + NADH + H+ (R00842, EC 1.1.1.94). Catalysed by glycerol-3-phosphate dehydrogenase (NAD(P)+): gpsA (NCTC10296_00284).
* 1-Acyl-sn-glycerol 3-phosphate => Phosphatidate. Phosphatidate + CoA <=> 1-Acyl-sn-glycerol 3-phosphate + Acyl-CoA (R02241, EC 2.3.1.51). Catalysed by 1-acyl-sn-glycerol-3-phosphate acyltransferase: plsC_1 (NCTC10296_00320), plsC_2 (NCTC10296_01033), plsC_3 (NCTC10296_02335).
* sn-Glycerol 3-phosphate <=> Glycerone phosphate. sn-Glycerol 3-phosphate + NADP+ <=> Glycerone phosphate + NADPH + H+ (R00844, EC 1.1.1.94). Catalysed by glycerol-3-phosphate dehydrogenase (NAD(P)+): gpsA.
* sn-Glycerol 3-phosphate => 1-Acyl-sn-glycerol 3-phosphate. Acyl phosphate + sn-Glycerol 3-phosphate <=> 1-Acyl-sn-glycerol 3-phosphate + Orthophosphate (R12241, EC 2.3.1.275). Catalysed by acyl phosphate:glycerol-3-phosphate acyltransferase: plsY (NCTC10296_01927).
* Phosphatidylserine => 2-Acyl-sn-glycero-3-phosphoserine. Phosphatidylserine + H2O <=> 2-Acyl-sn-glycero-3-phosphoserine + Fatty acid (R04034, EC 3.1.1.32). Catalysed by phospholipase A1/A2: NCTC10296_02099; cGAMP-activated phospholipase: NCTC10296_01803.
* Phosphatidylethanolamine => 1-Acyl-sn-glycero-3-phosphoethanolamine. Phosphatidylethanolamine + H2O <=> 1-Acyl-sn-glycero-3-phosphoethanolamine + Fatty acid (R02053, EC 3.1.1.4). Catalysed by phospholipase A1/A2: NCTC10296_02099.
* Phosphatidylethanolamine => 2-Acyl-sn-glycero-3-phosphoethanolamine. Phosphatidylethanolamine + H2O <=> 2-Acyl-sn-glycero-3-phosphoethanolamine + Fatty acid (R02054, EC 3.1.1.32). Catalysed by phospholipase A1/A2: NCTC10296_02099; cGAMP-activated phospholipase: NCTC10296_01803.
* CDP-diacylglycerol => Phosphatidylglycerophosphate. CDP-diacylglycerol + sn-Glycerol 3-phosphate <=> CMP + Phosphatidylglycerophosphate (R01801, EC 2.7.8.5). Catalysed by CDP-diacylglycerol---glycerol-3-phosphate 3-phosphatidyltransferase: pgsA (NCTC10296_01400).
* Phosphatidylglycerophosphate => Phosphatidylglycerol. Phosphatidylglycerophosphate + H2O <=> Phosphatidylglycerol + Orthophosphate (R02029, EC 3.1.3.27). Catalysed by phosphatidylglycerophosphatase A: pgpA (NCTC10296_01316).
* Phosphatidylglycerol => Cardiolipin. 2 Phosphatidylglycerol <=> Cardiolipin + Glycerol (R07390, EC 2.7.8.-). Catalysed by cardiolipin synthase A/B: cls_2 (NCTC10296_01846), cls_3 (NCTC10296_02104).
* Phosphatidylglycerol => Cardiolipin. Phosphatidylglycerol + Phosphatidylethanolamine <=> Cardiolipin + Ethanolamine (R11062, EC 2.7.8.-). Catalysed by cardiolipin synthase C: ybhO (NCTC10296_01169), cls_1 (NCTC10296_01587).

Modules complete in this genome:
* Phosphatidylethanolamine (PE) biosynthesis, PA => PS => PE (M00093)
